RalA downstream regulated genes
Sus scrofa pathway, WikiPathways WP2290
This pathway was inferred from Homo sapiens pathway WP2290.gpml (WP2290_r79988) with a 100.0% conversion rate.
Classified as: Ras family mediated signaling pathway; chronic myeloid leukemia

Downstream genes of RalA signaling pathways, including the Rac-family GTPase-activating protein RLIP (also known as RLIP76 and ralA binding protein 1 (RALBP1)), CDC42(cell division cycle 42), RAC1 (ras-related C3 botulinum toxin substrate 1), RAC2, RAC3, the Y-box transcription factor ZO-1-associated nucleic acidbinding protein (ZONAB, also known as cold shock domain protein A (CSDA)), and two subunits of the exocyst complex, SEC5 (also known as exocyst complex component 2 (EXOC2)) and EXO84 (also known as EXOC8), which are involved in regulating cell proliferation, apoptosis and migration

Steps of the pathway (the order is not curated; it follows the arrows of the diagram):
1. RAS (HRAS, KRAS, NRAS) leads to RALA
2. RALA leads to RALBP1
3. RALA leads to YBX3
4. RALA leads to EXOC8
5. RALA leads to EXOC2
6. RALBP1 leads to CDC42
7. RALBP1 leads to RAC3
8. RALBP1 leads to RAC2
9. RALBP1 leads to RAC1

Gene products (12): YBX3, EXOC2, EXOC8, RALBP1, CDC42, RAC3, RAC2, RAC1, HRAS, KRAS, NRAS, RALA

References:
- Fei J et al. (2012) miR-181a post-transcriptionally downregulates oncogenic RalA and contributes to growth inhibition and apoptosis in chronic myelogenous leukemia (CML). PLoS One. PMID 22442671